Pathway: One carbon pool by folate - Marinomonas mediterranea
KEGG pathway mme00670
Organism: Marinomonas mediterranea (Prokaryotes > Bacteria > other Gammaproteobacteria > Marinomonas)
Genes are placed on KEGG's reference pathway by orthology. The organism may not use every step.
Only part of this genome's gene assignments is listed here.
Class: Metabolism > Metabolism of cofactors and vitamins

[Betaine biosynthesis, choline => betaine (module M00555, complete in this genome)]
Step 1: Choline => Betaine aldehyde. Choline + Acceptor <=> Betaine aldehyde + Reduced acceptor (R01025, EC 1.1.99.1). Catalysed by choline dehydrogenase: Marme_0467.
Step 2: Betaine aldehyde => Betaine. Betaine aldehyde + NAD+ + H2O <=> Betaine + NADH + 2 H+ (R02565, EC 1.2.1.8). Catalysed by betaine-aldehyde dehydrogenase: Marme_0468. Alternatively: Betaine aldehyde + NADP+ + H2O <=> Betaine + NADPH + 2 H+ (R02566, EC 1.2.1.8). Catalysed by betaine-aldehyde dehydrogenase: Marme_0468.

[Further reactions]
Tetrahydrofolate <=> 5,10-Methylenetetrahydrofolate. 5,10-Methylenetetrahydrofolate + Glycine + H2O <=> Tetrahydrofolate + L-Serine (R00945, EC 2.1.2.1). Catalysed by glycine hydroxymethyltransferase: Marme_2177.
Tetrahydrofolate <=> 5,10-Methylenetetrahydrofolate. [Protein]-S8-aminomethyldihydrolipoyllysine + Tetrahydrofolate <=> Dihydrolipoylprotein + 5,10-Methylenetetrahydrofolate + Ammonia (R04125, EC 2.1.2.10). Catalysed by glycine cleavage system T protein (aminomethyltransferase): Marme_2178.
5,10-Methylenetetrahydrofolate <=> Dihydrofolate. dUMP + 5,10-Methylenetetrahydrofolate <=> Dihydrofolate + dTMP (R02101, EC 2.1.1.45). Catalysed by thymidylate synthase: Marme_0711.
Dihydrofolate <=> Tetrahydrofolate. Tetrahydrofolate + NAD+ <=> Dihydrofolate + NADH + H+ (R00936, EC 1.5.1.3). Catalysed by dihydrofolate reductase: Marme_0712; dihydromonapterin reductase / dihydrofolate reductase: Marme_1314.
Dihydrofolate <=> Tetrahydrofolate. Tetrahydrofolate + NADP+ <=> Dihydrofolate + NADPH + H+ (R00939, EC 1.5.1.3). Catalysed by dihydrofolate reductase: Marme_0712; dihydromonapterin reductase / dihydrofolate reductase: Marme_1314.
5,10-Methenyltetrahydrofolate => Folinic acid. Folinic acid <=> 5,10-Methenyltetrahydrofolate + H2O (R02300, EC 2.1.2.10). Catalysed by glycine cleavage system T protein (aminomethyltransferase): Marme_2178.
10-Formyltetrahydrofolate => Tetrahydrofolate. 10-Formyltetrahydrofolate + H2O <=> Formate + Tetrahydrofolate (R00944, EC 3.5.1.10). Catalysed by formyltetrahydrofolate deformylase: Marme_1691, Marme_2430, Marme_2561.
Folate => Tetrahydrofolate. Tetrahydrofolate + 2 NAD+ <=> Folate + 2 NADH + 2 H+ (R00937, EC 1.5.1.3). Catalysed by dihydrofolate reductase: Marme_0712.
Folate => Tetrahydrofolate. Tetrahydrofolate + 2 NADP+ <=> Folate + 2 NADPH + 2 H+ (R00940, EC 1.5.1.3). Catalysed by dihydrofolate reductase: Marme_0712.
Folate <=> Dihydrofolate. Dihydrofolate + NAD+ <=> Folate + NADH + H+ (R02235, EC 1.5.1.3). Catalysed by dihydrofolate reductase: Marme_0712.
Folate <=> Dihydrofolate. Dihydrofolate + NADP+ <=> Folate + NADPH + H+ (R02236, EC 1.5.1.3). Catalysed by dihydrofolate reductase: Marme_0712.

[Other genes on the map]
Marme_2175: Glycine dehydrogenase (decarboxylating) [K00281; EC 1.4.4.2]
Marme_0067: dihydrolipoamide dehydrogenase [K00382; EC 1.8.1.4]
Marme_1515: dihydrolipoamide dehydrogenase [K00382; EC 1.8.1.4]
Marme_2176: Glycine cleavage system H protein [K02437]

[Modules complete in this genome]
Betaine biosynthesis, choline => betaine (M00555)
Glycine cleavage system (M00621)
